One subsystem of 2447885.3 (emmamglass/ProbioticsAndWomensHealth), a genome-scale metabolic model of Bacteroides faecalis: 3 reactions and 10 genes.
The model file names no subsystems; reactions are grouped by the subsystem or pathway that their identifiers have in BiGG, VMH, KEGG or MetaCyc, so a group may be only a fragment of its pathway.
Gene identifiers with a prefix, such as boa:Bovatus_04381, appear to be sequence matches in KEGG and can belong to other species.

1. (R)-Prunasin beta-D-glucohydrolase, EC 3.2.1.118
   H2O + (R)-Prunasin <-> Mandelonitrile + ALPHA-D-GLUCOSE  (cytosol)
   Genes: boa:Bovatus_04381 or boa:Bovatus_03683 or lpk:LACPI_0678 or bis:DXK01_012955 or bdh:GV66_00745 or pary:A4V02_09075 or salh:HMF8227_00894 or bvs:BARVI_10635 or bis:DXK01_002960

2. amygdalin beta-glucosidase, EC 3.2.1.117
   (R)-Prunasin + ALPHA-D-GLUCOSE <-> (R)-Amygdalin + H2O  (cytosol)
   Genes: boa:Bovatus_04381 or boa:Bovatus_03683 or lpk:LACPI_0678 or bis:DXK01_012955 or bdh:GV66_00745 or pary:A4V02_09075 or salh:HMF8227_00894 or bvs:BARVI_10635 or bis:DXK01_002960

3. (5-Glutamyl)-peptide:amino-acid 5-glutamyltransferase, EC 2.3.2.2
   L-3-Cyanoalanine + L-Glutamate <-> gamma-Glutamyl-beta-cyanoalanine + H2O  (cytosol)
   Genes: hpaz:K756_11830

Subsystem: Cyanoamino acid metabolism